Selenocysteinyl-tRNA(Sec) biosynthesis in Ancylobacter tetraedralis

Class: Aminoacyl-tRNA biosynthesis. Proteins placed by automatic annotation (unreviewed entries).

Sub-pathway: L-seryl-tRNA(Sec) from L-serine and tRNA(Sec)
Step 1 of 1: serine--tRNA ligase (EC 6.1.1.11). Genes: serS (FHS55_001002, A0A839Z7H6)
  tRNA(Sec) + L-serine + ATP = L-seryl-tRNA(Sec) + AMP + diphosphate + H(+) [RHEA:42580]
  tRNA(Ser) + L-serine + ATP = L-seryl-tRNA(Ser) + AMP + diphosphate + H(+) [RHEA:12292]

Sub-pathway: selenocysteinyl-tRNA(Sec) from L-seryl-tRNA(Sec) (bacterial route)
Step 1 of 1: L-seryl-tRNA(Sec) selenium transferase (EC 2.9.1.1). Genes: selA (FHS55_003987, A0A839ZFI8)
  L-seryl-tRNA(Sec) + selenophosphate + H(+) = L-selenocysteinyl-tRNA(Sec) + phosphate [RHEA:22728]
